One subsystem of EMBL GEMs Caulobacter henricii CF287, a genome-scale metabolic model of Caulobacter henricii CF287: 17 reactions and 16 genes.
The model file names no subsystems; reactions are grouped by the subsystem or pathway that their identifiers have in BiGG, VMH, KEGG or MetaCyc, so a group may be only a fragment of its pathway.

1. Acetolactate synthase, EC 2.2.1.6
   H+ + 2 Pyruvate -> (S)-2-Acetolactate + CO2  (cytosol)
   Genes: WP_019847890.1 and WP_035070834.1

2. Ketol-acid reductoisomerase (2,3-dihydroxy-3-methylbutanoate), EC 1.1.1.86
   (R)-2,3-Dihydroxy-3-methylbutanoate + NADP+ <-> (S)-2-Acetolactate + H+ + NADPH  (cytosol)
   Genes: WP_035070870.1

3. Dihydroxy-acid dehydratase (2,3-dihydroxy-3-methylbutanoate), EC 4.2.1.9
   (R)-2,3-Dihydroxy-3-methylbutanoate -> 3-Methyl-2-oxobutanoate + H2O  (cytosol)
   Genes: WP_035072503.1 or WP_035072929.1 or WP_035078478.1 or WP_035080753.1 or WP_035082193.1

4. 2-isopropylmalate synthase, EC 2.3.3.13
   3-Methyl-2-oxobutanoate + Acetyl-CoA + H2O -> 3-Carboxy-3-hydroxy-4-methylpentanoate + CoA + H+  (cytosol)
   Genes: WP_035081541.1

5. 2-isopropylmalate hydratase, EC 4.2.1.33
   2-Isopropylmaleate + H2O <-> 3-Carboxy-3-hydroxy-4-methylpentanoate  (cytosol)
   Genes: WP_035073881.1 or (WP_035073876.1 and WP_035073881.1)

6. Valine dehydrogenase, EC 1.4.1.23, 1.4.1.9
   H2O + NAD+ + L-Valine <-> 3-Methyl-2-oxobutanoate + H+ + NADH + Ammonium  (cytosol)
   Genes: WP_035070776.1

7. Valine transaminase, EC 2.6.1.6
   2-Oxoglutarate + L-Valine <-> 3-Methyl-2-oxobutanoate + L-Glutamate  (cytosol)
   Genes: WP_035074573.1

8. Isoleucine transaminase, EC 2.6.1.42
   2-Oxoglutarate + L-Isoleucine <-> (S)-3-Methyl-2-oxopentanoate + L-Glutamate  (cytosol)
   Genes: WP_035074573.1

9. Leucine transaminase (irreversible), EC 2.6.1.67
   4-Methyl-2-oxopentanoate + L-Glutamate -> 2-Oxoglutarate + L-Leucine  (cytosol)
   Genes: WP_035074573.1

10. L leucine dehydrogenase, EC 1.4.1.9
   H2O + L-Leucine + NAD+ <-> 4-Methyl-2-oxopentanoate + H+ + NADH + Ammonium  (cytosol)
   Genes: WP_035070776.1

11. 3-isopropylmalate dehydrogenase, EC 1.1.1.85
   3-Carboxy-2-hydroxy-4-methylpentanoate + NAD+ -> 3-Carboxy-4-methyl-2-oxopentanoate + H+ + NADH  (cytosol)
   Genes: WP_035073871.1

12. 2-Oxo-4-methyl-3-carboxypentanoate decarboxylation, EC 1.1.1.85
   3-Carboxy-4-methyl-2-oxopentanoate + H+ -> 4-Methyl-2-oxopentanoate + CO2  (cytosol)
   Genes: none (spontaneous)

13. 3-isopropylmalate dehydratase, EC 4.2.1.33
   3-Carboxy-2-hydroxy-4-methylpentanoate <-> 2-Isopropylmaleate + H2O  (cytosol)
   Genes: WP_035073881.1 or (WP_035073876.1 and WP_035073881.1)

14. L-threonine deaminase, EC 4.3.1.19
   L-Threonine -> 2-Oxobutanoate + Ammonium  (cytosol)
   Genes: WP_035071769.1 or WP_035080928.1

15. 2-aceto-2-hydroxybutanoate synthase, EC 2.2.1.6
   2-Oxobutanoate + H+ + Pyruvate -> (S)-2-Aceto-2-hydroxybutanoate + CO2  (cytosol)
   Genes: WP_019847890.1 and WP_035070834.1

16. Ketol-acid reductoisomerase (2-Acetolactate), EC 1.1.1.86
   (S)-2-Aceto-2-hydroxybutanoate + H+ + NADPH <-> (R)-2,3-Dihydroxy-3-methylpentanoate + NADP+  (cytosol)
   Genes: WP_035070870.1

17. Dihydroxy-acid dehydratase (2,3-dihydroxy-3-methylpentanoate), EC 4.2.1.9
   (R)-2,3-Dihydroxy-3-methylpentanoate -> (S)-3-Methyl-2-oxopentanoate + H2O  (cytosol)
   Genes: WP_035072503.1 or WP_035072929.1 or WP_035078478.1 or WP_035080753.1 or WP_035082193.1

Genes: WP_019847890.1, WP_035070834.1, WP_035072503.1, WP_035072929.1, WP_035078478.1, WP_035080753.1, WP_035082193.1, WP_035074573.1, WP_035073871.1, WP_035073881.1, WP_035073876.1, WP_035081541.1, WP_035070870.1, WP_035070776.1, WP_035071769.1, WP_035080928.1

Subsystem: Valine, leucine, and isoleucine metabolism